Novobiocin biosynthesis - Pseudomonas tussilaginis
KEGG pathway ptus00401
Organism: Pseudomonas tussilaginis (Prokaryotes > Bacteria > other Gammaproteobacteria > Pseudomonas)
Projected from a reference pathway through KEGG orthologs, so not all of it need apply to this organism.
Only part of this genome's gene assignments is listed here.
Class: Metabolism > Biosynthesis of other secondary metabolites

Reactions:
* L-Tyrosine <=> 3-(4-Hydroxyphenyl)pyruvate. L-Tyrosine + 2-Oxoglutarate <=> 3-(4-Hydroxyphenyl)pyruvate + L-Glutamate (R00734, EC 2.6.1.9). Catalysed by histidinol-phosphate aminotransferase: hisC (QC631_020310).
